Organism: Homo sapiens

Predicted complexes listed under this subunit:
- LRCH2, DOCK8, DOCK6, LRCH3, [this subunit], LRCH1 [hu.MAP2]
- LRCH4, LRCH2, DOCK8, DOCK6, LRCH3, [this subunit], LRCH1 [hu.MAP2]
- LRCH4, LRCH2, ISM2, DOCK8, AUTS2, DOCK6, LRCH3, [this subunit], LRCH1 [hu.MAP3]

Subunit: DOCK7